# Arginine biosynthesis - Entomomonas asaccharolytica
KEGG pathway eaz00220
Organism: Entomomonas asaccharolytica (Prokaryotes > Bacteria > other Gammaproteobacteria > Entomomonas)
The steps and any description are KEGG's general ones. This genome's genes are matched to them by orthology.
Class: Metabolism > Amino acid metabolism

[Arginine biosynthesis, ornithine => arginine (module M00844, complete in this genome)]
Step 1: Carbamoyl phosphate + L-Ornithine => L-Citrulline. Carbamoyl phosphate + L-Ornithine <=> Orthophosphate + L-Citrulline (R01398, EC 2.1.3.3). Catalysed by ornithine carbamoyltransferase: argF (JHT90_05135).
Step 2: L-Citrulline + L-Aspartate => N-(L-Arginino)succinate. ATP + L-Citrulline + L-Aspartate <=> AMP + Diphosphate + N-(L-Arginino)succinate (R01954, EC 6.3.4.5). Catalysed by argininosuccinate synthase: JHT90_14775.
Step 3: N-(L-Arginino)succinate => L-Arginine + Fumarate. N-(L-Arginino)succinate <=> Fumarate + L-Arginine (R01086, EC 4.3.2.1). Catalysed by argininosuccinate lyase: argH (JHT90_01685).

[Arginine biosynthesis, glutamate => acetylcitrulline => arginine (module M00845, partly present)]
Step 1: L-Glutamate => N-Acetyl-L-glutamate. Acetyl-CoA + L-Glutamate <=> CoA + N-Acetyl-L-glutamate (R00259, EC 2.3.1.1). Catalysed by glutamate N-acetyltransferase / amino-acid N-acetyltransferase: argJ (JHT90_10150); amino-acid N-acetyltransferase: argA (JHT90_15055).
Step 2: N-Acetyl-L-glutamate => N-Acetyl-L-glutamate 5-phosphate. ATP + N-Acetyl-L-glutamate <=> ADP + N-Acetyl-L-glutamate 5-phosphate (R02649, EC 2.7.2.8). Catalysed by acetylglutamate kinase: argB (JHT90_13615).
Step 3: N-Acetyl-L-glutamate 5-phosphate => N-Acetyl-L-glutamate 5-semialdehyde. N-Acetyl-L-glutamate 5-semialdehyde + Orthophosphate + NADP+ <=> N-Acetyl-L-glutamate 5-phosphate + NADPH + H+ (R03443, EC 1.2.1.38). Catalysed by N-acetyl-gamma-glutamyl-phosphate reductase: JHT90_02935.
Step 4: N-Acetyl-L-glutamate 5-semialdehyde => N-Acetylornithine. Reaction R02283. No gene is listed for this step.
Step 5: N-Acetylornithine + Carbamoyl phosphate => N-Acetyl-L-citrulline. Reaction R07245. No gene is listed for this step.
Step 6: N-Acetyl-L-citrulline => L-Citrulline. N-Acetyl-L-citrulline + H2O <=> Acetate + L-Citrulline (R09107, EC 3.5.1.16). Catalysed by acetylornithine deacetylase: argE (JHT90_15050).
Step 7: L-Citrulline + L-Aspartate => N-(L-Arginino)succinate. Reaction R01954 (JHT90_14775), as in step 2 of module M00844.
Step 8: N-(L-Arginino)succinate => L-Arginine + Fumarate. Reaction R01086 (argH), as in step 3 of module M00844.

[Ornithine biosynthesis, glutamate => ornithine (module M00028, partly present)]
Step 1: L-Glutamate => N-Acetyl-L-glutamate. Reaction R00259 (argJ, argA), as in step 1 of module M00845.
Step 2: N-Acetyl-L-glutamate => N-Acetyl-L-glutamate 5-phosphate. Reaction R02649 (argB), as in step 2 of module M00845.
Step 3: N-Acetyl-L-glutamate 5-phosphate => N-Acetyl-L-glutamate 5-semialdehyde. Reaction R03443 (JHT90_02935), as in step 3 of module M00845.
Step 4: N-Acetyl-L-glutamate 5-semialdehyde => N-Acetylornithine. Reaction R02283. No gene is listed for this step.
Step 5: N-Acetylornithine => L-Ornithine. N-Acetylornithine + H2O <=> Acetate + L-Ornithine (R00669, EC 3.5.1.16). Catalysed by acetylornithine deacetylase: argE. Alternatively: N-Acetylornithine + L-Glutamate <=> L-Ornithine + N-Acetyl-L-glutamate (R02282, EC 2.3.1.35). Catalysed by glutamate N-acetyltransferase / amino-acid N-acetyltransferase: argJ.

[Ornithine-ammonia cycle (module M00978, partly present)]
Step 1: Ammonia => L-Glutamine. ATP + L-Glutamate + Ammonia <=> ADP + Orthophosphate + L-Glutamine (R00253, EC 6.3.1.2). Catalysed by glutamine synthetase: JHT90_01035, glnA (JHT90_02290), JHT90_10905.
Step 2: L-Glutamine => Carbamoyl phosphate. 2 ATP + L-Glutamine + HCO3- + H2O <=> 2 ADP + Orthophosphate + L-Glutamate + Carbamoyl phosphate (R00575, EC 6.3.5.5). Catalysed by carbamoyl-phosphate synthase large subunit: carB (JHT90_03790); carbamoyl-phosphate synthase small subunit: carA (JHT90_03780).
Step 3: Carbamoyl phosphate => L-Citrulline. Reaction R01398 (argF), as in step 1 of module M00844.
Step 4: L-Citrulline => N-(L-Arginino)succinate. Reaction R01954 (JHT90_14775), as in step 2 of module M00844.
Step 5: N-(L-Arginino)succinate => L-Arginine. Reaction R01086 (argH), as in step 3 of module M00844.
Step 6: L-Arginine => CO2 + Ammonia. Reaction R13308. No gene is listed for this step.

[Further reactions]
* L-Glutamate <=> Ammonia. L-Glutamate + NAD+ + H2O <=> 2-Oxoglutarate + Ammonia + NADH + H+ (R00243, EC 1.4.1.2). Catalysed by glutamate dehydrogenase: JHT90_03025.
* L-Glutamine => Ammonia. L-Glutamine + H2O <=> L-Glutamate + Ammonia (R00256, EC 3.5.1.2, 6.3.5.5). Catalysed by glutaminase: glsA (JHT90_02245); carbamoyl-phosphate synthase large subunit: carB; carbamoyl-phosphate synthase small subunit: carA.
* 2-Oxoglutarate => L-Glutamate. L-Alanine + 2-Oxoglutarate <=> Pyruvate + L-Glutamate (R00258, EC 2.6.1.2). Catalysed by alanine-synthesizing transaminase: JHT90_01570.

[Compounds on the reference map, across all species]
CO2; Ammonia; L-Glutamate; 2-Oxoglutarate; L-Aspartate; L-Arginine; L-Glutamine; L-Ornithine; Urea; Fumarate; Carbamoyl phosphate; L-Citrulline; N-Acetylornithine; N-Acetyl-L-glutamate; Urea-1-carboxylate; N-Acetyl-L-glutamate 5-semialdehyde; N-(L-Arginino)succinate; N-Acetyl-L-glutamate 5-phosphate; N-Acetyl-L-citrulline; LysW-L-glutamate; LysW-L-glutamyl 5-phosphate; LysW-L-glutamate 5-semialdehyde; LysW-L-ornithine

[Modules complete in this genome]
* Arginine biosynthesis, ornithine => arginine (M00844)

[Related pathways]
* Citrate cycle (TCA cycle); Pyrimidine metabolism; Alanine, aspartate and glutamate metabolism; Arginine and proline metabolism; D-Amino acid metabolism; Nitrogen metabolism
